Organism: Triticum turgidum
Source: MapMan bin assignment (PLAZA 5.0)

Synthase (3):
TRITD3Bv1G154130, TRITD3Av1G173390, TRITD1Bv1G202840

MapMan bin: Amino acid metabolism > biosynthesis > aspartate family > aspartate-derived amino acids > threonine
Identifier: 4.1.2.2.7
Parent bin: Amino acid metabolism > biosynthesis > aspartate family > aspartate-derived amino acids
Child terms with annotated genes: Amino acid metabolism > biosynthesis > aspartate family > aspartate-derived amino acids > threonine > threonine synthase (3)
